EMBL GEMs Arenibacter certesii DSM 19833: Transport, Outer Membrane
Organism: Arenibacter certesii DSM 19833
12 reactions and 3 genes.
The model file names no subsystems; reactions are grouped by the subsystem or pathway that their identifiers have in BiGG, VMH, KEGG or MetaCyc, so a group may be only a fragment of its pathway.

- 3-Methylbutanoic acid [extracellular space] <=> 3-Methylbutanoic acid [periplasm]. 3-methylbutanoic acid transport via diffusion (extracellular to periplasm), encoded by WP_026811880.1.
- 3-Oxoadipate [extracellular space] <=> 3-Oxoadipate [periplasm]. 3OXOADPt LPAREN ex RPAREN, no gene assigned.
- 4-Hydroxybenzaldehyde [extracellular space] <=> 4-Hydroxybenzaldehyde [periplasm]. 4-hydroxybenzaldehyde transport via diffusion (extracellular to periplasm), encoded by WP_026811880.1.
- Benzaldehyde [periplasm] <=> Benzaldehyde [extracellular space]. Benzaldehyde transport via diffusion (Extra-organism to periplasm), encoded by WP_026811880.1.
- Choline sulfate [extracellular space] <=> Choline sulfate [periplasm]. CHOLS LPAREN ex RPAREN, encoded by WP_026813991.1.
- Fe-enterobactin [extracellular space] + H+ [periplasm] => H+ [cytosol] + Fe-enterobactin [periplasm]. Fe-enterobactin transport via ton system (extracellular), no gene assigned.
- Ferrioxamine-B-fe [extracellular space] <=> Ferrioxamine-B-fe [periplasm]. Ferrioxamine B fe transport via diffusion extracellular to periplasm, no gene assigned.
- Guanine [extracellular space] <=> Guanine [periplasm]. Guanine transport via diffusion (extracellular to periplasm), encoded by WP_026811880.1.
- 4-Hydroxyphenylacetate [extracellular space] <=> 4-Hydroxyphenylacetate [periplasm]. 4-hydroxyphenylacetate transport via diffusion (extracellular to periplasm), encoded by WP_026813538.1.
- Isobutyrate [extracellular space] <=> Isobutyrate [periplasm]. Isobutyrate transport via diffusion (extracellular to periplasm), encoded by WP_026811880.1.
- KDO(2)-lipid IV(A) [periplasm] => KDO(2)-lipid IV(A) [extracellular space]. KDO(2)-lipid IV A transport via vector (periplasm to extracellular), no gene assigned.
- Toluene [extracellular space] <=> Toluene [periplasm]. Toluene  outer membrane porin transport, encoded by WP_026811880.1.